Clusters of the STRING functional association network
Organism: Neptuniibacter caesariensis
Each line gives the genes, then the name.

EAR59924.1 (Glycosyltransferase (PssE)-like protein); EAR59925.1 (Glycosyltransferase (PssD)-like protein); EAR59926.1 (Glycosyl transferase, group 2 family protein); EAR59927.1 (Glycosyl transferase, group 2 family protein); EAR59931.1 (COG1035 Coenzyme F420-reducing hydrogenase, beta subunit); EAR59934.1 (Hypothetical protein) -> Glycosylation, and Glycosyl transferase family 2
EAR59921.1 (ATPase); EAR59922.1 (Tetratricopeptide); EAR59923.1 (Hypothetical protein); EAR59935.1 (Exopolysaccharide biosynthesis/transport protein, putative); EAR59936.1 (Exopolysaccharide transport protein, putative); EAR59939.1 (Putative polysaccharide export protein, outer membrane) -> Mixed, incl. SLBB domain, and Protein tyrosine kinase activity
EAR61662.1 (Hypothetical protein); EAR61663.1 (COG2059 Chromate transport protein ChrA); EAR61664.1 (COG0438 Glycosyltransferase); EAR61665.1 (DinB family protein); EAR61666.1 (Hypothetical protein); EAR61667.1 (Hypothetical protein); EAR59543.1 (Hypothetical protein); EAR61576.1 (Hypothetical protein); EAR62289.1 (Hypothetical protein); EAR62290.1 (Hypothetical protein); EAR62291.1 (COG1943 Transposase and inactivated derivatives) -> Mixed, incl. Biosynthesis of unsaturated fatty acids, and Glycosyl transferases group 1
EAR61664.1 (COG0438 Glycosyltransferase); EAR59543.1 (Hypothetical protein); EAR61576.1 (Hypothetical protein); EAR62289.1 (Hypothetical protein); EAR62290.1 (Hypothetical protein); EAR62291.1 (COG1943 Transposase and inactivated derivatives) -> Mixed, incl. Glycosyl transferases group 1, and Transposase activity
EAR61662.1 (Hypothetical protein); EAR61663.1 (COG2059 Chromate transport protein ChrA); EAR61665.1 (DinB family protein); EAR61666.1 (Hypothetical protein); EAR61667.1 (Hypothetical protein) -> Mixed, incl. GDSL-like Lipase/Acylhydrolase family, and Sigma factor activity
EAR60323.1 (Hypothetical protein); EAR60324.1 (Hypothetical protein); mgtE (Divalent cation transporter); EAR61056.1 (Phosphocarrier protein HPr); EAR61057.1 (Hypothetical protein); ptsN (Nitrogen regulatory IIA protein); lptB (ABC transporter, ATP-binding protein); EAR61062.1 (COG1934 Uncharacterized protein conserved in bacteria); EAR61063.1 (COG3117 Uncharacterized protein conserved in bacteria); EAR61064.1 (3-deoxy-D-manno-octulosonate 8-phosphate phosphatase); EAR61065.1 (Hypothetical protein); EAR61066.1 (COG0530 Ca2+/Na+ antiporter); EAR61067.1 (Toluene tolerance ABC efflux transporter, ATP-binding protein); EAR61068.1 (Probable permease of ABC transporter); mlaD (Toluene tolerance ABC transporter, periplasmic substrate-binding prote); EAR61070.1 (Hypothetical protein); EAR61071.1 (Hypothetical protein); EAR61072.1 (Toluene-tolerance protein); EAR61105.1 (Phosphoenolpyruvate-protein phosphotransferase PtsP); EAR62589.1 (Hypothetical protein); EAR62825.1 (COG0859 ADP-heptose:LPS heptosyltransferase); EAR62826.1 (ADP-heptose--LPS heptosyltransferase II); EAR62848.1 (Hypothetical protein); EAR62849.1 (COG0463 Glycosyltransferases involved in cell wall biogenesis); EAR62850.1 (Hypothetical protein); EAR62851.1 (Hypothetical protein); EAR62852.1 (Hypothetical protein); EAR62853.1 (Hypothetical protein); EAR62854.1 (Hypothetical protein); EAR62855.1 (COG1560 Lauroyl/myristoyl acyltransferase); EAR62856.1 (Transport protein MsbA); EAR62857.1 (LPS biosynthesis protein RfaE); EAR62858.1 (COG0534 Na+-driven multidrug efflux pump); EAR62861.1 (COG1519 3-deoxy-D-manno-octulosonic-acid transferase); EAR62862.1 (Putative phosphoheptose isomerase family protein); EAR62132.1 (3-deoxy-D-manno-octulosonate cytidylyltransferase); EAR62134.1 (COG1663 Tetraacyldisaccharide-1-P 4'-kinase); EAR60760.1 (Hypothetical protein); EAR62467.1 (2-dehydro-3-deoxyphosphooctonate aldolase); lpxC (UDP-3-O-acyl-N-acetylglucosamine deacetylase); EAR59711.1 (COG0774 UDP-3-O-acyl-N-acetylglucosamine deacetylase) -> Lipopolysaccharide biosynthesis, and Lipid transport
EAR61064.1 (3-deoxy-D-manno-octulosonate 8-phosphate phosphatase); EAR61065.1 (Hypothetical protein); EAR62589.1 (Hypothetical protein); EAR62825.1 (COG0859 ADP-heptose:LPS heptosyltransferase); EAR62826.1 (ADP-heptose--LPS heptosyltransferase II); EAR62848.1 (Hypothetical protein); EAR62849.1 (COG0463 Glycosyltransferases involved in cell wall biogenesis); EAR62850.1 (Hypothetical protein); EAR62851.1 (Hypothetical protein); EAR62852.1 (Hypothetical protein); EAR62853.1 (Hypothetical protein); EAR62854.1 (Hypothetical protein); EAR62855.1 (COG1560 Lauroyl/myristoyl acyltransferase); EAR62856.1 (Transport protein MsbA); EAR62857.1 (LPS biosynthesis protein RfaE); EAR62858.1 (COG0534 Na+-driven multidrug efflux pump); EAR62861.1 (COG1519 3-deoxy-D-manno-octulosonic-acid transferase); EAR62862.1 (Putative phosphoheptose isomerase family protein); EAR62132.1 (3-deoxy-D-manno-octulosonate cytidylyltransferase); EAR62134.1 (COG1663 Tetraacyldisaccharide-1-P 4'-kinase); EAR62467.1 (2-dehydro-3-deoxyphosphooctonate aldolase); lpxC (UDP-3-O-acyl-N-acetylglucosamine deacetylase); EAR59711.1 (COG0774 UDP-3-O-acyl-N-acetylglucosamine deacetylase) -> Lipopolysaccharide biosynthesis
EAR61064.1 (3-deoxy-D-manno-octulosonate 8-phosphate phosphatase); EAR61065.1 (Hypothetical protein); EAR62589.1 (Hypothetical protein); EAR62825.1 (COG0859 ADP-heptose:LPS heptosyltransferase); EAR62826.1 (ADP-heptose--LPS heptosyltransferase II); EAR62857.1 (LPS biosynthesis protein RfaE); EAR62861.1 (COG1519 3-deoxy-D-manno-octulosonic-acid transferase); EAR62862.1 (Putative phosphoheptose isomerase family protein); EAR62132.1 (3-deoxy-D-manno-octulosonate cytidylyltransferase); EAR62134.1 (COG1663 Tetraacyldisaccharide-1-P 4'-kinase); EAR62467.1 (2-dehydro-3-deoxyphosphooctonate aldolase); lpxC (UDP-3-O-acyl-N-acetylglucosamine deacetylase); EAR59711.1 (COG0774 UDP-3-O-acyl-N-acetylglucosamine deacetylase) -> Lipopolysaccharide biosynthesis
EAR61064.1 (3-deoxy-D-manno-octulosonate 8-phosphate phosphatase); EAR61065.1 (Hypothetical protein); EAR62861.1 (COG1519 3-deoxy-D-manno-octulosonic-acid transferase); EAR62132.1 (3-deoxy-D-manno-octulosonate cytidylyltransferase); EAR62134.1 (COG1663 Tetraacyldisaccharide-1-P 4'-kinase); EAR62467.1 (2-dehydro-3-deoxyphosphooctonate aldolase) -> Lipopolysaccharide biosynthesis, and SIS domain
EAR62589.1 (Hypothetical protein); EAR62825.1 (COG0859 ADP-heptose:LPS heptosyltransferase); EAR62826.1 (ADP-heptose--LPS heptosyltransferase II); EAR62857.1 (LPS biosynthesis protein RfaE); EAR62862.1 (Putative phosphoheptose isomerase family protein) -> Glycosyltransferase family 9 (heptosyltransferase), and Carbohydrate metabolism
EAR62848.1 (Hypothetical protein); EAR62849.1 (COG0463 Glycosyltransferases involved in cell wall biogenesis); EAR62850.1 (Hypothetical protein); EAR62851.1 (Hypothetical protein); EAR62852.1 (Hypothetical protein); EAR62853.1 (Hypothetical protein); EAR62854.1 (Hypothetical protein); EAR62855.1 (COG1560 Lauroyl/myristoyl acyltransferase); EAR62856.1 (Transport protein MsbA); EAR62858.1 (COG0534 Na+-driven multidrug efflux pump) -> Mixed, incl. Lipopolysaccharide core region metabolic process, and Glycosyl transferase family 2
EAR62848.1 (Hypothetical protein); EAR62849.1 (COG0463 Glycosyltransferases involved in cell wall biogenesis); EAR62850.1 (Hypothetical protein); EAR62852.1 (Hypothetical protein); EAR62853.1 (Hypothetical protein) -> Lipopolysaccharide core region metabolic process, and Glycosyl transferases group 1
EAR60323.1 (Hypothetical protein); EAR60324.1 (Hypothetical protein); mgtE (Divalent cation transporter); EAR61056.1 (Phosphocarrier protein HPr); EAR61057.1 (Hypothetical protein); ptsN (Nitrogen regulatory IIA protein); lptB (ABC transporter, ATP-binding protein); EAR61062.1 (COG1934 Uncharacterized protein conserved in bacteria); EAR61063.1 (COG3117 Uncharacterized protein conserved in bacteria); EAR61066.1 (COG0530 Ca2+/Na+ antiporter); EAR61067.1 (Toluene tolerance ABC efflux transporter, ATP-binding protein); EAR61068.1 (Probable permease of ABC transporter); mlaD (Toluene tolerance ABC transporter, periplasmic substrate-binding prote); EAR61070.1 (Hypothetical protein); EAR61071.1 (Hypothetical protein); EAR61072.1 (Toluene-tolerance protein); EAR61105.1 (Phosphoenolpyruvate-protein phosphotransferase PtsP); EAR60760.1 (Hypothetical protein) -> Mixed, incl. Lipid transport, and Import across plasma membrane
EAR60323.1 (Hypothetical protein); EAR60324.1 (Hypothetical protein); lptB (ABC transporter, ATP-binding protein); EAR61062.1 (COG1934 Uncharacterized protein conserved in bacteria); EAR61063.1 (COG3117 Uncharacterized protein conserved in bacteria); EAR61066.1 (COG0530 Ca2+/Na+ antiporter); EAR61067.1 (Toluene tolerance ABC efflux transporter, ATP-binding protein); EAR61068.1 (Probable permease of ABC transporter); mlaD (Toluene tolerance ABC transporter, periplasmic substrate-binding prote); EAR61070.1 (Hypothetical protein); EAR61071.1 (Hypothetical protein); EAR61072.1 (Toluene-tolerance protein); EAR60760.1 (Hypothetical protein) -> Lipid transport, and STAS domain
EAR61067.1 (Toluene tolerance ABC efflux transporter, ATP-binding protein); EAR61068.1 (Probable permease of ABC transporter); mlaD (Toluene tolerance ABC transporter, periplasmic substrate-binding prote); EAR61070.1 (Hypothetical protein); EAR61071.1 (Hypothetical protein) -> Phospholipid transport
EAR60323.1 (Hypothetical protein); EAR60324.1 (Hypothetical protein); lptB (ABC transporter, ATP-binding protein); EAR61062.1 (COG1934 Uncharacterized protein conserved in bacteria); EAR61063.1 (COG3117 Uncharacterized protein conserved in bacteria) -> Lipopolysaccharide transport, and Branched-chain amino acid ATP-binding cassette transporter
mgtE (Divalent cation transporter); EAR61056.1 (Phosphocarrier protein HPr); EAR61057.1 (Hypothetical protein); ptsN (Nitrogen regulatory IIA protein); EAR61105.1 (Phosphoenolpyruvate-protein phosphotransferase PtsP) -> Import across plasma membrane, and Divalent cation transporter
EAR60355.1 (COG1600 Uncharacterized Fe-S protein); EAR61831.1 (Hypothetical protein); EAR61832.1 (Probable ATP-binding component of ABC transporter); EAR61833.1 (COG0842 ABC-type multidrug transport system, permease component); EAR61834.1 (GTP cyclohydrolase I, putative); EAR61835.1 (Nitroreductase family protein); EAR61836.1 (Hypothetical protein); EAR61837.1 (P-type ATPase, copper transporting, phophatase-like domain); EAR61676.1 (Hypothetical protein); EAR61677.1 (Hypothetical protein); EAR62689.1 (COG4125 Predicted membrane protein); EAR60140.1 (ExsB); EAR60464.1 (Putative mebrane transport protein); EAR60466.1 (Hypothetical protein); EAR60467.1 (Hypothetical protein); trmJ (Putative tRNA/rRNA methyltransferase (trmH family protein)); EAR60469.1 (Putative arylesterase); hflD (COG2915 Uncharacterized protein involved in purine metabolism); mnmA (tRNA (5-methylaminomethyl-2-thiouridylate)-methyltransferase); nudJ (Hypothetical protein); EAR60235.1 (COG0343 Queuine/archaeosine tRNA-ribosyltransferase); EAR60236.1 (Putative S-adenosylmethionine:tRNAribosyltransferase-isomerase); EAR59872.1 (Hypothetical protein) -> Mixed, incl. Queuosine metabolic process, and E1-E2 ATPase
EAR60355.1 (COG1600 Uncharacterized Fe-S protein); EAR61831.1 (Hypothetical protein); EAR61832.1 (Probable ATP-binding component of ABC transporter); EAR61833.1 (COG0842 ABC-type multidrug transport system, permease component); EAR61834.1 (GTP cyclohydrolase I, putative); EAR61835.1 (Nitroreductase family protein); EAR61836.1 (Hypothetical protein); EAR61837.1 (P-type ATPase, copper transporting, phophatase-like domain); EAR61676.1 (Hypothetical protein); EAR60140.1 (ExsB); EAR60235.1 (COG0343 Queuine/archaeosine tRNA-ribosyltransferase); EAR60236.1 (Putative S-adenosylmethionine:tRNAribosyltransferase-isomerase); EAR59872.1 (Hypothetical protein) -> Queuosine metabolic process, and E1-E2 ATPase
EAR60355.1 (COG1600 Uncharacterized Fe-S protein); EAR61834.1 (GTP cyclohydrolase I, putative); EAR61676.1 (Hypothetical protein); EAR60140.1 (ExsB); EAR60235.1 (COG0343 Queuine/archaeosine tRNA-ribosyltransferase); EAR60236.1 (Putative S-adenosylmethionine:tRNAribosyltransferase-isomerase); EAR59872.1 (Hypothetical protein) -> Queuosine metabolic process
EAR61832.1 (Probable ATP-binding component of ABC transporter); EAR61833.1 (COG0842 ABC-type multidrug transport system, permease component); EAR61835.1 (Nitroreductase family protein); EAR61836.1 (Hypothetical protein); EAR61837.1 (P-type ATPase, copper transporting, phophatase-like domain) -> Mixed, incl. E1-E2 ATPase, and ABC-2 type transporter
EAR60466.1 (Hypothetical protein); EAR60467.1 (Hypothetical protein); trmJ (Putative tRNA/rRNA methyltransferase (trmH family protein)); EAR60469.1 (Putative arylesterase); hflD (COG2915 Uncharacterized protein involved in purine metabolism); mnmA (tRNA (5-methylaminomethyl-2-thiouridylate)-methyltransferase); nudJ (Hypothetical protein) -> Mixed, incl. Nucleoside-diphosphatase activity, and Alpha/Beta hydrolase fold
EAR60033.1 (COG0695 Glutaredoxin and related proteins); EAR60034.1 (Hypothetical protein); EAR60036.1 (Peptidase M23B); EAR60037.1 (COG0793 Periplasmic protease); EAR60038.1 (COG2861 Uncharacterized protein conserved in bacteria); EAR60406.1 (Hypothetical protein); EAR60992.1 (LemA); EAR60993.1 (Peptidase M48); EAR61040.1 (COG2020 Putative protein-S-isoprenylcysteine methyltransferase); EAR61041.1 (Methionine sulfoxide reductase A); EAR61191.1 (COG0739 Membrane proteins related to metalloendopeptidases); EAR62756.1 (Putative methyltransferase); EAR62758.1 (Hypothetical protein); EAR62760.1 (Cell division ABC transporter, ATP-binding protein FtsE); EAR62761.1 (COG2177 Cell division protein); EAR62763.1 (Hypothetical protein); EAR62766.1 (tRNA (m7G46) methyltransferase, SAM-dependent); EAR60143.1 (Peptidase family M48 family protein); EAR60145.1 (Membrane protein, PerM family protein); EAR60607.1 (Hypothetical protein); EAR60608.1 (Cys regulon transcriptional activator); EAR61520.1 (Heat shock protein HtpX) -> Mixed, incl. Peptidase family M48, and Peptidase family M23
EAR60033.1 (COG0695 Glutaredoxin and related proteins); EAR60034.1 (Hypothetical protein); EAR60036.1 (Peptidase M23B); EAR60037.1 (COG0793 Periplasmic protease); EAR60038.1 (COG2861 Uncharacterized protein conserved in bacteria); EAR60406.1 (Hypothetical protein); EAR62756.1 (Putative methyltransferase); EAR62758.1 (Hypothetical protein); EAR62760.1 (Cell division ABC transporter, ATP-binding protein FtsE); EAR62761.1 (COG2177 Cell division protein); EAR62763.1 (Hypothetical protein); EAR62766.1 (tRNA (m7G46) methyltransferase, SAM-dependent) -> Mostly uncharacterized, incl. Tail specific protease, and Methyltransferase complex
EAR60406.1 (Hypothetical protein); EAR62756.1 (Putative methyltransferase); EAR62758.1 (Hypothetical protein); EAR62760.1 (Cell division ABC transporter, ATP-binding protein FtsE); EAR62761.1 (COG2177 Cell division protein) -> Methyltransferase small domain, and Cell cycle
EAR60033.1 (COG0695 Glutaredoxin and related proteins); EAR60034.1 (Hypothetical protein); EAR60036.1 (Peptidase M23B); EAR60037.1 (COG0793 Periplasmic protease); EAR60038.1 (COG2861 Uncharacterized protein conserved in bacteria) -> Mixed, incl. Tail specific protease, and Septum digestion after cytokinesis
EAR60992.1 (LemA); EAR60993.1 (Peptidase M48); EAR61040.1 (COG2020 Putative protein-S-isoprenylcysteine methyltransferase); EAR61041.1 (Methionine sulfoxide reductase A); EAR61191.1 (COG0739 Membrane proteins related to metalloendopeptidases); EAR61520.1 (Heat shock protein HtpX) -> Mixed, incl. Peptidase family M48, and Peptidase family M23
EAR60963.1 (COG0025 NhaP-type Na+/H+ and K+/H+ antiporters); EAR60964.1 (Hypothetical protein); EAR60965.1 (Peptidase M23B); EAR60966.1 (COG1664 Integral membrane protein CcmA involved in cell shape determin); EAR60967.1 (Hypothetical protein); EAR60968.1 (COG0318 Acyl-CoA synthetases (AMP-forming)/AMP-acid ligases II); EAR60969.1 (Hypothetical protein); EAR60970.1 (Bicyclomycin resistance protein); EAR60971.1 (COG2030 Acyl dehydratase); EAR61769.1 (Hypothetical protein); EAR61770.1 (Probable oxidoreductase); cysZ (cysZ protein); EAR62523.1 (Hypothetical protein); EAR62524.1 (Putative zinc-binding oxidoreductase); EAR62344.1 (Outer membrane porin protein OprD precursor); EAR62346.1 (Hypothetical protein); EAR62347.1 (COG1028 Dehydrogenases with different specificities (related to short-) -> Mostly uncharacterized, incl. Peptidase M23, and Steroid metabolic process
EAR60967.1 (Hypothetical protein); EAR60968.1 (COG0318 Acyl-CoA synthetases (AMP-forming)/AMP-acid ligases II); EAR60969.1 (Hypothetical protein); EAR60970.1 (Bicyclomycin resistance protein); EAR60971.1 (COG2030 Acyl dehydratase) -> Mixed, incl. MaoC-like dehydratase domain, and Glutathione hydrolase complex
EAR61769.1 (Hypothetical protein); EAR61770.1 (Probable oxidoreductase); cysZ (cysZ protein); EAR62523.1 (Hypothetical protein); EAR62524.1 (Putative zinc-binding oxidoreductase) -> Mixed, incl. Regulation of secretion, and Sulfate transport
EAR61969.1 (3,4-dihydroxyphenylacetate 2,3-dioxygenase HpaD_Fe); EAR62626.1 (COG0642 Signal transduction histidine kinase); EAR62627.1 (ABC transporter, periplasmic substrate-binding protein, putative); EAR62629.1 (COG4704 Uncharacterized protein conserved in bacteria); EAR62630.1 (Hypothetical protein); EAR62631.1 (Hypothetical protein); EAR62632.1 (Hypothetical protein); EAR62633.1 (Hypothetical protein); EAR62634.1 (Transcriptional regulatory protein); EAR62636.1 (Hypothetical protein); EAR62637.1 (Hypothetical protein); EAR62713.1 (Fumarylacetoacetase (Fumarylacetoacetate hydrolase)(Beta-diketonase)(F); EAR62714.1 (Glyoxalase family protein); EAR62715.1 (Maleylacetoacetate isomerase); EAR62789.1 (COG0625 Glutathione S-transferase); EAR62790.1 (NADH:flavin oxidoreductase/NADH oxidase); EAR62840.1 (Putative membrane protein); EAR62841.1 (Hypothetical protein); EAR62842.1 (Hypothetical NADPH-flavin oxidoreductase); EAR62843.1 (COG3222 Uncharacterized protein conserved in bacteria); EAR62844.1 (Radical SAM domain protein); EAR62846.1 (COG0463 Glycosyltransferases involved in cell wall biogenesis); EAR62847.1 (Hypothetical protein); EAR60655.1 (Hypothetical protein); EAR60656.1 (Hypothetical protein); EAR60180.1 (COG0654 2-polyprenyl-6-methoxyphenol hydroxylase and related FAD-depen); EAR60199.1 (Putative 4-carboxymuconolactone decarboxylase); EAR59595.1 (COG4446 Uncharacterized protein conserved in bacteria); EAR60015.1 (Hypothetical protein); hpaR (COG1846 Transcriptional regulators); hpaD (Hypothetical protein); EAR60018.1 (COG3193 Uncharacterized protein, possibly involved in utilization of g); EAR60019.1 (Hypothetical protein); EAR62203.1 (COG3232 5-carboxymethyl-2-hydroxymuconate isomerase); hpaE (COG1012 NAD-dependent aldehyde dehydrogenases); EAR62205.1 (Hypothetical protein); EAR62206.1 (Hypothetical protein); hpaI (COG3836 2,4-dihydroxyhept-2-ene-1,7-dioic acid aldolase); hpaH (COG3971 2-keto-4-pentenoate hydratase); EAR62260.1 (Hypothetical protein); EAR62261.1 (5-carboxymethyl-2-hydroxymuconate delta-isomerase); EAR62475.1 (Hypothetical protein); EAR62476.1 (Putative melanin biosynthesis protein TyrA); EAR62477.1 (Hypothetical protein); EAR61434.1 (Hypothetical protein); EAR61435.1 (Fumarylacetoacetate hydrolase family protein); EAR61436.1 (Membrane transport protein) -> Mixed, incl. Tyrosine metabolism, and Organic hydroxy compound catabolic process
EAR61969.1 (3,4-dihydroxyphenylacetate 2,3-dioxygenase HpaD_Fe); EAR62713.1 (Fumarylacetoacetase (Fumarylacetoacetate hydrolase)(Beta-diketonase)(F); EAR62714.1 (Glyoxalase family protein); EAR62715.1 (Maleylacetoacetate isomerase); EAR60180.1 (COG0654 2-polyprenyl-6-methoxyphenol hydroxylase and related FAD-depen); EAR60199.1 (Putative 4-carboxymuconolactone decarboxylase); EAR60015.1 (Hypothetical protein); hpaR (COG1846 Transcriptional regulators); hpaD (Hypothetical protein); EAR60018.1 (COG3193 Uncharacterized protein, possibly involved in utilization of g); EAR60019.1 (Hypothetical protein); EAR62203.1 (COG3232 5-carboxymethyl-2-hydroxymuconate isomerase); hpaE (COG1012 NAD-dependent aldehyde dehydrogenases); EAR62205.1 (Hypothetical protein); EAR62206.1 (Hypothetical protein); hpaI (COG3836 2,4-dihydroxyhept-2-ene-1,7-dioic acid aldolase); hpaH (COG3971 2-keto-4-pentenoate hydratase); EAR62260.1 (Hypothetical protein); EAR62261.1 (5-carboxymethyl-2-hydroxymuconate delta-isomerase); EAR61434.1 (Hypothetical protein); EAR61435.1 (Fumarylacetoacetate hydrolase family protein); EAR61436.1 (Membrane transport protein) -> Mixed, incl. Tyrosine metabolism, and Organic hydroxy compound catabolic process
EAR61969.1 (3,4-dihydroxyphenylacetate 2,3-dioxygenase HpaD_Fe); EAR60015.1 (Hypothetical protein); hpaR (COG1846 Transcriptional regulators); hpaD (Hypothetical protein); EAR60018.1 (COG3193 Uncharacterized protein, possibly involved in utilization of g); EAR60019.1 (Hypothetical protein); EAR62203.1 (COG3232 5-carboxymethyl-2-hydroxymuconate isomerase); hpaE (COG1012 NAD-dependent aldehyde dehydrogenases); EAR62205.1 (Hypothetical protein); EAR62206.1 (Hypothetical protein); hpaI (COG3836 2,4-dihydroxyhept-2-ene-1,7-dioic acid aldolase); hpaH (COG3971 2-keto-4-pentenoate hydratase); EAR62260.1 (Hypothetical protein); EAR62261.1 (5-carboxymethyl-2-hydroxymuconate delta-isomerase) -> Mixed, incl. Fumarylacetoacetase-like, C-terminal domain superfamily, and Catalytic LigB subunit of aromatic ring-opening dioxygenase
EAR61969.1 (3,4-dihydroxyphenylacetate 2,3-dioxygenase HpaD_Fe); EAR62203.1 (COG3232 5-carboxymethyl-2-hydroxymuconate isomerase); EAR62205.1 (Hypothetical protein); EAR62206.1 (Hypothetical protein); hpaI (COG3836 2,4-dihydroxyhept-2-ene-1,7-dioic acid aldolase); hpaH (COG3971 2-keto-4-pentenoate hydratase) -> Fumarylacetoacetase-like, C-terminal domain superfamily, and Catalytic LigB subunit of aromatic ring-opening dioxygenase
EAR60015.1 (Hypothetical protein); hpaR (COG1846 Transcriptional regulators); hpaD (Hypothetical protein); EAR60018.1 (COG3193 Uncharacterized protein, possibly involved in utilization of g); EAR60019.1 (Hypothetical protein) -> Mixed, incl. Drug resistance transporter Bcr/CmlA subfamily, and cob(I)yrinic acid a,c-diamide adenosyltransferase activity
EAR62713.1 (Fumarylacetoacetase (Fumarylacetoacetate hydrolase)(Beta-diketonase)(F); EAR62714.1 (Glyoxalase family protein); EAR62715.1 (Maleylacetoacetate isomerase); EAR61434.1 (Hypothetical protein); EAR61435.1 (Fumarylacetoacetate hydrolase family protein); EAR61436.1 (Membrane transport protein) -> Mixed, incl. Fumarylacetoacetate (FAA) hydrolase family, and L-methylmalonyl-CoA metabolic process
EAR62626.1 (COG0642 Signal transduction histidine kinase); EAR62627.1 (ABC transporter, periplasmic substrate-binding protein, putative); EAR62629.1 (COG4704 Uncharacterized protein conserved in bacteria); EAR62630.1 (Hypothetical protein); EAR62631.1 (Hypothetical protein); EAR62632.1 (Hypothetical protein); EAR62633.1 (Hypothetical protein); EAR62634.1 (Transcriptional regulatory protein); EAR62636.1 (Hypothetical protein); EAR62637.1 (Hypothetical protein); EAR62789.1 (COG0625 Glutathione S-transferase); EAR62790.1 (NADH:flavin oxidoreductase/NADH oxidase); EAR62840.1 (Putative membrane protein); EAR62841.1 (Hypothetical protein); EAR62842.1 (Hypothetical NADPH-flavin oxidoreductase); EAR62843.1 (COG3222 Uncharacterized protein conserved in bacteria); EAR62844.1 (Radical SAM domain protein); EAR62846.1 (COG0463 Glycosyltransferases involved in cell wall biogenesis); EAR62847.1 (Hypothetical protein); EAR59595.1 (COG4446 Uncharacterized protein conserved in bacteria); EAR62475.1 (Hypothetical protein); EAR62476.1 (Putative melanin biosynthesis protein TyrA); EAR62477.1 (Hypothetical protein) -> Mostly uncharacterized, incl. Nitrotoluene degradation, and SNARE associated Golgi protein
EAR62636.1 (Hypothetical protein); EAR62637.1 (Hypothetical protein); EAR62789.1 (COG0625 Glutathione S-transferase); EAR62790.1 (NADH:flavin oxidoreductase/NADH oxidase); EAR62840.1 (Putative membrane protein); EAR62841.1 (Hypothetical protein); EAR62842.1 (Hypothetical NADPH-flavin oxidoreductase); EAR62843.1 (COG3222 Uncharacterized protein conserved in bacteria); EAR62844.1 (Radical SAM domain protein); EAR62846.1 (COG0463 Glycosyltransferases involved in cell wall biogenesis); EAR62847.1 (Hypothetical protein); EAR59595.1 (COG4446 Uncharacterized protein conserved in bacteria) -> Mixed, incl. Nitrotoluene degradation, and SNARE associated Golgi protein
